Ubiquinone biosynthesis in Magnetospira QH-2

Genome GCF_000968135.1 (Alphaproteobacteria); 7 of 9 orthologous groups present.

- UbiA, 4-hydroxybenzoate polyprenyltransferase (COG0382; EC 2.5.1.39): MGMAQ_RS13825 (WP_046021999.1, 302 aa)
- UbiD, 3-polyprenyl-4-hydroxybenzoate decarboxylase catalytic subunit (COG0043; EC 4.1.1.98): MGMAQ_RS13380 (WP_046021934.1, 502 aa)
- UbiX, 3-polyprenyl-4-hydroxybenzoate decarboxylase partner subunit (COG0163; EC 2.5.1.129): MGMAQ_RS07730 (WP_046021083.1, 187 aa)
- UbiH, 2-polyprenyl-6-methoxyphenol hydroxylase (COG0654; EC 1.14.13.240): MGMAQ_RS17320 (WP_046022530.1, 411 aa)
- AarF, Probable protein kinase of UbiI (COG0661): MGMAQ_RS10605 (WP_046021525.1, 445 aa), MGMAQ_RS18885 (WP_046022775.1, 515 aa)
- UbiG, 2-polyprenyl-6-hydroxyphenol methylase (COG2227; EC 2.1.1.222): MGMAQ_RS04690 (WP_046020630.1, 249 aa), MGMAQ_RS04835 (WP_046020652.1, 196 aa), MGMAQ_RS06010 (WP_046020828.1, 248 aa), MGMAQ_RS09830 (WP_046021407.1, 280 aa), MGMAQ_RS12465 (WP_046021788.1, 200 aa), MGMAQ_RS14270 (WP_046022068.1, 207 aa), MGMAQ_RS14300 (WP_148560975.1, 367 aa), MGMAQ_RS14560 (WP_052716420.1, 284 aa), MGMAQ_RS19960 (WP_082085513.1, 239 aa), MGMAQ_RS20515 (WP_158498891.1, 255 aa), MGMAQ_RS20980 (WP_046020741.1, 359 aa)
- COQ7, Demethoxyubiquinone hydroxylase (COG2941; EC 1.14.99.60): MGMAQ_RS17435 (WP_046022548.1, 187 aa)
Not found in this genome: UbiC (COG3161), COQ4 (COG5031)
